# Predicted complex ATP2A2-SLC39A7
Organism: Homo sapiens
Complex Portal accession: CPX-18137

Components:
- ATP2A2 (Sarcoplasmic/endoplasmic reticulum calcium ATPase 2, UniProt P16615)
- SLC39A7 (Zinc transporter SLC39A7, UniProt Q92504)

hu.MAP: huMAP3_03704.1
Evidence: machine learning method evidence used in automatic assertion (ECO:0008004)